Clusters of the STRING functional association network
Organism: Nitrosopumilus maritimus SCM1

Mixed, incl. ABC-2 transporter, and Glycoside transport: NMAR_RS00465, NMAR_RS00470, NMAR_RS01765, NMAR_RS01770, NMAR_RS09640, NMAR_RS01785, NMAR_RS02540, NMAR_RS02545, NMAR_RS02550, NMAR_RS02555, NMAR_RS02560, NMAR_RS02565
Mixed, incl. NHL repeat, and ABC-2 transporter: NMAR_RS02540, NMAR_RS02545, NMAR_RS02550, NMAR_RS02555, NMAR_RS02560, NMAR_RS02565
Mixed, incl. ABC transporters, and GAD-like domain superfamily: NMAR_RS01320, pstS, NMAR_RS02575, pstC, pstA, pstB, NMAR_RS02595, NMAR_RS02600, NMAR_RS02605, phnE, NMAR_RS04675, NMAR_RS04680, NMAR_RS04685, NMAR_RS04690, NMAR_RS04695, NMAR_RS04700, NMAR_RS04705, NMAR_RS04710
Mixed, incl. GAD-like domain superfamily, and Sugar-specific transcriptional regulator TrmB: NMAR_RS04685, NMAR_RS04690, NMAR_RS04695, NMAR_RS04700, NMAR_RS04705, NMAR_RS04710
Phosphate ion transport: pstS, pstC, pstA, pstB, NMAR_RS02595
Cupredoxin, and Transmembrane: NMAR_RS00015, NMAR_RS00020, NMAR_RS04350, NMAR_RS04355, NMAR_RS04360, NMAR_RS04365, NMAR_RS04370, NMAR_RS04380, NMAR_RS04910, NMAR_RS04920, speB, NMAR_RS04965, NMAR_RS04970, NMAR_RS05895, NMAR_RS05900, NMAR_RS05905, NMAR_RS09960, NMAR_RS06060, NMAR_RS06065, NMAR_RS06070, NMAR_RS06085, speE, NMAR_RS06095, NMAR_RS06100, NMAR_RS06230, pdaD, NMAR_RS06755, NMAR_RS06825, NMAR_RS06995, NMAR_RS07240, NMAR_RS07245, NMAR_RS07250, NMAR_RS07660, NMAR_RS07665, NMAR_RS07670, NMAR_RS07675, NMAR_RS07680, NMAR_RS07685, NMAR_RS07690, NMAR_RS07700, NMAR_RS07705, NMAR_RS07715, NMAR_RS07720, NMAR_RS07725, NMAR_RS08820, NMAR_RS08870, NMAR_RS08875, NMAR_RS08880, NMAR_RS08885, NMAR_RS08890, NMAR_RS08895, NMAR_RS08900, NMAR_RS08910, NMAR_RS08915, NMAR_RS08920, NMAR_RS08960, NMAR_RS08965, NMAR_RS08970, NMAR_RS08975
Mixed, incl. Cupredoxin, and DTXR-type HTH domain: NMAR_RS04350, NMAR_RS04355, NMAR_RS04360, NMAR_RS04365, NMAR_RS04370, NMAR_RS04380, NMAR_RS04910, NMAR_RS04920, speB, NMAR_RS04965, NMAR_RS04970, NMAR_RS05895, NMAR_RS05900, NMAR_RS05905, NMAR_RS09960, NMAR_RS06060, NMAR_RS06065, NMAR_RS06070, NMAR_RS06085, speE, NMAR_RS06095, NMAR_RS06100, NMAR_RS06230, pdaD, NMAR_RS06755, NMAR_RS06825, NMAR_RS06995, NMAR_RS07240, NMAR_RS07245, NMAR_RS07250, NMAR_RS08820, NMAR_RS08870, NMAR_RS08875, NMAR_RS08880, NMAR_RS08885, NMAR_RS08890, NMAR_RS08895, NMAR_RS08900, NMAR_RS08910, NMAR_RS08915, NMAR_RS08920, NMAR_RS08960, NMAR_RS08965, NMAR_RS08970, NMAR_RS08975
Mixed, incl. Cupredoxin, and DTXR-type HTH domain: NMAR_RS04350, NMAR_RS04355, NMAR_RS04360, NMAR_RS04365, NMAR_RS04370, NMAR_RS04380, NMAR_RS04910, NMAR_RS04920, speB, NMAR_RS04965, NMAR_RS04970, NMAR_RS05895, NMAR_RS05900, NMAR_RS05905, NMAR_RS09960, NMAR_RS06060, NMAR_RS06065, NMAR_RS06070, NMAR_RS06085, speE, NMAR_RS06095, NMAR_RS06100, NMAR_RS06230, pdaD, NMAR_RS06755, NMAR_RS06825, NMAR_RS06995, NMAR_RS07240, NMAR_RS07245, NMAR_RS07250, NMAR_RS08820, NMAR_RS08870, NMAR_RS08875, NMAR_RS08880, NMAR_RS08885, NMAR_RS08890, NMAR_RS08895, NMAR_RS08900, NMAR_RS08910
Mixed, incl. Copper ion binding, and DTXR-type HTH domain: NMAR_RS04350, NMAR_RS04355, NMAR_RS04360, NMAR_RS04365, NMAR_RS04370, NMAR_RS04380, NMAR_RS04910, NMAR_RS04920, NMAR_RS09960, NMAR_RS06060, NMAR_RS06065, NMAR_RS06070, NMAR_RS06230, NMAR_RS06755, NMAR_RS06825, NMAR_RS06995, NMAR_RS07240, NMAR_RS07245, NMAR_RS07250, NMAR_RS08820, NMAR_RS08870, NMAR_RS08875, NMAR_RS08880, NMAR_RS08885, NMAR_RS08890, NMAR_RS08895, NMAR_RS08900, NMAR_RS08910
Copper ion binding, and DTXR-type HTH domain: NMAR_RS04910, NMAR_RS04920, NMAR_RS09960, NMAR_RS06060, NMAR_RS06065, NMAR_RS06070, NMAR_RS06755, NMAR_RS06825, NMAR_RS06995, NMAR_RS07240, NMAR_RS07245, NMAR_RS07250, NMAR_RS08820, NMAR_RS08880, NMAR_RS08885, NMAR_RS08890, NMAR_RS08895, NMAR_RS08900, NMAR_RS08910
Copper ion binding, and DTXR-type HTH domain: NMAR_RS09960, NMAR_RS06060, NMAR_RS06065, NMAR_RS06070, NMAR_RS06755, NMAR_RS06825, NMAR_RS06995, NMAR_RS08820, NMAR_RS08880, NMAR_RS08885, NMAR_RS08890, NMAR_RS08895, NMAR_RS08900, NMAR_RS08910
Copper ion binding: NMAR_RS06755, NMAR_RS06825, NMAR_RS06995, NMAR_RS08820, NMAR_RS08900, NMAR_RS08910
Mixed, incl. Cytochrome complex assembly, and Vesicle membrane: NMAR_RS04350, NMAR_RS04355, NMAR_RS04360, NMAR_RS04365, NMAR_RS04370
Mixed, incl. Arginine and proline metabolism, and Deoxyhypusine synthase: speB, NMAR_RS04965, NMAR_RS04970, NMAR_RS06085, speE, NMAR_RS06095, NMAR_RS06100, pdaD
Mostly uncharacterized, incl. methylmalonyl-CoA epimerase activity, and Amicyanin/Pseudoazurin: NMAR_RS07660, NMAR_RS07665, NMAR_RS07670, NMAR_RS07675, NMAR_RS07680, NMAR_RS07685, NMAR_RS07690, NMAR_RS07700, NMAR_RS07705, NMAR_RS07715, NMAR_RS07720, NMAR_RS07725
Mixed, incl. methylmalonyl-CoA epimerase activity, and Six-bladed beta-propeller, TolB-like: NMAR_RS07665, NMAR_RS07670, NMAR_RS07675, NMAR_RS07680, NMAR_RS07685, NMAR_RS07690
Mixed, incl. NE1680-like superfamily, and Folate biosynthesis: NMAR_RS01530, NMAR_RS06600, NMAR_RS06605, NMAR_RS06610, NMAR_RS06710, NMAR_RS06715, NMAR_RS06720, NMAR_RS08400, folP, mptE, NMAR_RS08420, NMAR_RS08430, NMAR_RS08435
Mixed, incl. Cyclophilin-like, and NE1680-like superfamily: NMAR_RS01530, NMAR_RS06600, NMAR_RS06605, NMAR_RS06610, NMAR_RS06710, NMAR_RS06715, NMAR_RS06720
Folate biosynthesis, and NE1680-like superfamily: folP, mptE, NMAR_RS08420, NMAR_RS08430, NMAR_RS08435
Mostly uncharacterized, incl. Von Willebrand factor (vWF) type A domain, and Lipoprotein: NMAR_RS04410, NMAR_RS08730, NMAR_RS08735, NMAR_RS08740, NMAR_RS08745, NMAR_RS09880, NMAR_RS08755, NMAR_RS08760, NMAR_RS08765, NMAR_RS08770, NMAR_RS08775, NMAR_RS08780, NMAR_RS08785, NMAR_RS08790, NMAR_RS08795, NMAR_RS08800
Mixed, incl. Von Willebrand factor (vWF) type A domain, and Winged helix-turn-helix DNA-binding: NMAR_RS09880, NMAR_RS08755, NMAR_RS08760, NMAR_RS08765, NMAR_RS08770, NMAR_RS08775, NMAR_RS08780, NMAR_RS08785, NMAR_RS08790, NMAR_RS08795, NMAR_RS08800
Von Willebrand factor (vWF) type A domain, and ATP hydrolysis activity: NMAR_RS08760, NMAR_RS08765, NMAR_RS08770, NMAR_RS08775, NMAR_RS08780
Mixed, incl. Lipoprotein, and Dioxin degradation: NMAR_RS04410, NMAR_RS08730, NMAR_RS08735, NMAR_RS08740, NMAR_RS08745
Mixed, incl. Cytidine deaminase-like, and Armadillo-type fold: NMAR_RS07875, NMAR_RS07880, NMAR_RS07890, NMAR_RS07895, NMAR_RS07900
Mixed, incl. S-adenosyl-L-methionine binding, and Pfam phage integrase family: NMAR_RS03280, NMAR_RS03285, NMAR_RS03290, NMAR_RS03295, NMAR_RS03300
Mixed, incl. Thioesterase domain, and Methyltransferase domain: kal, NMAR_RS03030, NMAR_RS03035, NMAR_RS03040, NMAR_RS03045
rRNA metabolic process, and sno(s)RNA-containing ribonucleoprotein complex: nop10, rpl7ae, truB, rrp4, rrp41, rrp42, NMAR_RS02770, NMAR_RS07455, flpA, NMAR_RS07545, csl4, nep1, rtcA
Mixed, incl. Folate biosynthesis, and DM13 domain: NMAR_RS00165, NMAR_RS00170, NMAR_RS00175, NMAR_RS00180, NMAR_RS00185, NMAR_RS00190, queE, folE, NMAR_RS00205, NMAR_RS00210, NMAR_RS07800, NMAR_RS07805, NMAR_RS07810, NMAR_RS07815, NMAR_RS07820, NMAR_RS07825, NMAR_RS07830, NMAR_RS07835, NMAR_RS07840, NMAR_RS07845, NMAR_RS07855, NMAR_RS07860, NMAR_RS07865, NMAR_RS07870
Mostly uncharacterized, incl. DM13 domain, and Polyol biosynthetic process: NMAR_RS07800, NMAR_RS07805, NMAR_RS07810, NMAR_RS07815, NMAR_RS07820, NMAR_RS07825, NMAR_RS07830, NMAR_RS07835, NMAR_RS07840, NMAR_RS07845, NMAR_RS07855, NMAR_RS07860, NMAR_RS07870
Mixed, incl. Vicinal oxygen chelate (VOC) domain, and Transmembrane: NMAR_RS07810, NMAR_RS07815, NMAR_RS07820, NMAR_RS07825, NMAR_RS07830, NMAR_RS07835, NMAR_RS07840
Exosome, and rRNA base methylation: rrp4, rrp41, rrp42, NMAR_RS07545, csl4, nep1, rtcA
Mixed, incl. Folate biosynthesis, and Winged helix DNA-binding domain: NMAR_RS00165, NMAR_RS00170, NMAR_RS00175, NMAR_RS00180, NMAR_RS00185, NMAR_RS00190, queE, folE, NMAR_RS00205, NMAR_RS00210, NMAR_RS07865
Mixed, incl. Winged helix DNA-binding domain, and Sequence-specific DNA binding: NMAR_RS00175, NMAR_RS00180, NMAR_RS00185, NMAR_RS00190, NMAR_RS00205
Mixed, incl. UspA, and CBS domain: NMAR_RS03590, NMAR_RS03605, NMAR_RS03610, NMAR_RS03615, NMAR_RS05405, NMAR_RS05410, NMAR_RS05415, NMAR_RS05420, NMAR_RS05425, NMAR_RS05435, NMAR_RS06810, NMAR_RS06815, NMAR_RS06820, NMAR_RS06830, NMAR_RS06840, NMAR_RS06845, NMAR_RS06850, NMAR_RS07125, NMAR_RS07130, NMAR_RS07135
Mixed, incl. UspA, and CBS domain: NMAR_RS03590, NMAR_RS03605, NMAR_RS03610, NMAR_RS03615, NMAR_RS06810, NMAR_RS06815, NMAR_RS06820, NMAR_RS06830, NMAR_RS06840, NMAR_RS06845, NMAR_RS06850, NMAR_RS07125, NMAR_RS07130, NMAR_RS07135
Mixed, incl. Universal stress protein A family, and Winged helix-turn-helix DNA-binding: NMAR_RS06810, NMAR_RS06815, NMAR_RS06820, NMAR_RS06830, NMAR_RS06840, NMAR_RS06845, NMAR_RS06850
Mixed, incl. UspA, and CBS domain: NMAR_RS03590, NMAR_RS03605, NMAR_RS03610, NMAR_RS03615, NMAR_RS07125, NMAR_RS07130, NMAR_RS07135
Mixed, incl. Zinc finger, and Nitroreductase: NMAR_RS05405, NMAR_RS05410, NMAR_RS05415, NMAR_RS05420, NMAR_RS05425
Mixed, incl. Modulation by Mtb of host immune system, and Putative cyclase: NMAR_RS02025, NMAR_RS02030, NMAR_RS02040, NMAR_RS02055, NMAR_RS05360, NMAR_RS05365, NMAR_RS07165, NMAR_RS07170, NMAR_RS09060, NMAR_RS09065, NMAR_RS09405, NMAR_RS09410, NMAR_RS09415
Mixed, incl. Putative cyclase, and Dephosphorylation: NMAR_RS09060, NMAR_RS09065, NMAR_RS09405, NMAR_RS09410, NMAR_RS09415
